One subsystem of EMBL GEMs Bacillus kribbensis DSM 17871, a genome-scale metabolic model of Bacillus kribbensis DSM 17871: 3 reactions and 5 genes.
The model file names no subsystems; reactions are grouped by the subsystem or pathway that their identifiers have in BiGG, VMH, KEGG or MetaCyc, so a group may be only a fragment of its pathway.

- 2-Oxoglutarate + CoA + H+ + Oxidized ferredoxin => CO2 + Succinyl-CoA + Reduced ferredoxin in the cytosol. 2-oxoglutarate synthase (rev) (EC 1.2.7.3), encoded by WP_026692406.1 and WP_026692407.1.
- ATP + Bicarbonate + Pyruvate => ADP + H+ + Oxaloacetate + Phosphate in the cytosol. Pyruvate carboxylase (EC 6.4.1.1), encoded by WP_026692169.1 or WP_026695782.1.
- NAD+ + Dihydrolipoamide => H+ + NADH + Lipoamide in the cytosol. Pyruvate dehydrogenase (dihydrolipoamide dehydrogenase) reversible (EC 1.8.1.4), encoded by WP_026692188.1.

Genes: WP_026692406.1, WP_026692407.1, WP_026692169.1, WP_026695782.1, WP_026692188.1

Subsystem: TCA cycle